Organism: Dioscorea dumetorum
Source: MapMan bin assignment (PLAZA 5.0)

Genes assigned to this bin (2):
- DDU801G0345
- DDU613G0721

MapMan bin: Protein modification > targeting peptide maturation > mitochondrion > MPP mitochondrial signal peptidase heterodimer > subunit beta
Identifier: 18.11.2.2.2
Parent bin: Protein modification > targeting peptide maturation > mitochondrion > MPP mitochondrial signal peptidase heterodimer
